Propanoate metabolism in Crossiella equi NRRL B 24104
Subsystem of EMBL GEMs Crossiella equi NRRL B 24104, a genome-scale metabolic model of Crossiella equi NRRL B 24104. It holds 3 reactions and 8 genes.
The model file names no subsystems; reactions are grouped by the subsystem or pathway that their identifiers have in BiGG, VMH, KEGG or MetaCyc, so a group may be only a fragment of its pathway.

- ATP + CoA + Propionate (n-C3:0) → AMP + Propanoyl-CoA + Diphosphate in the cytosol. Acetyl-CoA synthase (propionate) (EC 6.2.1.17), encoded by WP_086783510.1 or WP_086788143.1.
- ATP + Bicarbonate + Propanoyl-CoA → ADP + H+ + (S)-Methylmalonyl-CoA + Phosphate in the cytosol. Propionyl-CoA carboxylase (EC 6.4.1.3), encoded by (WP_086782410.1 and WP_086782411.1) or (WP_086782410.1 and WP_086789357.1) or (WP_086782411.1 and WP_086782965.1).
- CoA + NAD+ + (S)-Methylmalonate semialdehyde → CO2 + NADH + Propanoyl-CoA in the cytosol. (S)-Methylmalonate semialdehyde:NAD+ oxidoreductase (CoA-propanoylating) (EC 1.2.1.27), encoded by WP_086780885.1 or WP_086785437.1.